One subsystem of EMBL GEMs Hymenobacter aerophilus DSM 13606, a genome-scale metabolic model of Hymenobacter aerophilus DSM 13606: 7 reactions and 8 genes.
The model file names no subsystems; reactions are grouped by the subsystem or pathway that their identifiers have in BiGG, VMH, KEGG or MetaCyc, so a group may be only a fragment of its pathway.

1. Acetyl CoA C acyltransferase  decanoyl CoA, EC 2.3.1.16
   Acetyl-CoA + Decanoyl CoA <=> 3-Oxododecanoyl-CoA + CoA  (cytosol)
   Genes: WP_019948448.1

2. Acetyl CoA C acyltransferase  dodecanoyl CoA
   Acetyl-CoA + Dodecanoyl CoA n C120CoA <=> 3-Oxotetradecanoyl-CoA + CoA  (cytosol)
   Genes: WP_019948448.1

3. Acyl CoA dehydrogenase  2 methylbutnoyl CoA, EC 1.3.99.2
   O2 + 2 2-Methylbutanoyl-CoA => 2 H2O + 2 Trans-2-Methylbut-2-enoyl-CoA  (cytosol)
   Genes: WP_019946233.1 or WP_019948446.1 or WP_019949388.1

4. Acyl CoA dehydrogenase  decanoyl CoA, EC 1.1.1, 1.3.99.3
   NAD+ + Decanoyl CoA <=> Trans-Dec-2-enoyl-CoA + H+ + NADH  (cytosol)
   Genes: WP_019946233.1 or WP_019948711.1

5. Acyl CoA dehydrogenase  dodecanoyl CoA
   NAD+ + Dodecanoyl CoA n C120CoA <=> H+ + NADH + Trans Dodec 2 enoyl CoA  (cytosol)
   Genes: WP_019946233.1 or WP_019948711.1

6. 3 hydroxyacyl CoA dehydrogenase
   NAD+ + 3-Hydroxy-2-methylpropanoate => H+ + NADH + S Methylmalonate semialdehyde  (cytosol)
   Genes: WP_019948450.1

7. B-ketoacyl synthetase (n-C14:0), EC 2.3.1.41
   Acetyl-CoA + 17 H+ + 6 Malonyl-CoA + 12 NADPH => 6 CO2 + 7 CoA + 5 H2O + 12 NADP+ + Tetradecanoate (n-C14:0)  (cytosol)
   Genes: WP_019947822.1 and WP_026351495.1

Genes: WP_019948448.1, WP_019946233.1, WP_019948446.1, WP_019949388.1, WP_019948711.1, WP_019948450.1, WP_019947822.1, WP_026351495.1

Subsystem: Lipids